Menaquinone biosynthesis in Maribacter hydrothermalis

Class: Quinol/quinone metabolism. Proteins placed by automatic annotation (unreviewed entries).

Sub-pathway: menaquinol from 1,4-dihydroxy-2-naphthoate
Step 1 of 2: 1,4-dihydroxy-2-naphthoate polyprenyltransferase (EC 2.5.1.74). Genes: menA (A9200_15045, A0A1B7ZCQ1)
  an all-trans-polyprenyl diphosphate + 1,4-dihydroxy-2-naphthoate + H(+) = a 2-demethylmenaquinol + CO2 + diphosphate [RHEA:26478]
Step 2 of 2: demethylmenaquinone methyltransferase (EC 2.1.1.163). Genes: menG (A9200_13085, A0A1B7ZDY5)
  a 2-demethylmenaquinol + S-adenosyl-L-methionine = a menaquinol + S-adenosyl-L-homocysteine + H(+) [RHEA:42640]

Not placed at a step:
Member: 2-succinyl-5-enolpyruvyl-6-hydroxy-3-cyclohexene-1-carboxylic-acid synthase (EC 2.2.1.9). Genes: menD (A9200_15065, A0A1B7ZCQ3)
  isochorismate + 2-oxoglutarate + H(+) = 5-enolpyruvoyl-6-hydroxy-2-succinyl-cyclohex-3-ene-1-carboxylate + CO2 [RHEA:25593]
Member: 1,4-dihydroxy-2-naphthoyl-CoA synthase (EC 4.1.3.36). Genes: menB (A9200_05005, A0A1B7Z919)
  2-succinylbenzoyl-CoA + H(+) = 1,4-dihydroxy-2-naphthoyl-CoA + H2O [RHEA:26562]
